Organism: Jannaschia seohaensis. Proteins placed by automatic annotation (unreviewed entries).

Sub-pathway: L-valine from pyruvate
Step 1 of 4: acetolactate synthase (EC 2.2.1.6). Genes: BCF38_10532 (A0A2Y9ATB4), BCF38_10531 (A0A2Y9AVM2)
  2 pyruvate + H(+) = (2S)-2-acetolactate + CO2 [RHEA:25249]
Step 2 of 4: ketol-acid reductoisomerase (NADP(+)) (EC 1.1.1.86); ketol-acid reductoisomerase [NAD(P)(+)] (EC 1.1.1.383). Genes: ilvC (BCF38_102294, A0A2Y9ABY1)
  (2R)-2,3-dihydroxy-3-methylbutanoate + NADP(+) = (2S)-2-acetolactate + NADPH + H(+) [RHEA:22068]
  (2R,3R)-2,3-dihydroxy-3-methylpentanoate + NADP(+) = (S)-2-ethyl-2-hydroxy-3-oxobutanoate + NADPH + H(+) [RHEA:13493]
Step 3 of 4: dihydroxy-acid dehydratase (EC 4.2.1.9). Genes: ilvD (BCF38_10670, A0A2Y9AT17)
  (2R)-2,3-dihydroxy-3-methylbutanoate = 3-methyl-2-oxobutanoate + H2O [RHEA:24809]
  (2R,3R)-2,3-dihydroxy-3-methylpentanoate = (S)-3-methyl-2-oxopentanoate + H2O [RHEA:27694]
Step 4 of 4: branched-chain-amino-acid transaminase (EC 2.6.1.42). Genes: ilvE (BCF38_10821, A0A2Y9AWU9)
  L-leucine + 2-oxoglutarate = 4-methyl-2-oxopentanoate + L-glutamate [RHEA:18321]
  L-valine + 2-oxoglutarate = 3-methyl-2-oxobutanoate + L-glutamate [RHEA:24813]
  L-isoleucine + 2-oxoglutarate = (S)-3-methyl-2-oxopentanoate + L-glutamate [RHEA:24801]
Step 4 of 4: branched-chain-amino-acid transaminase (EC 2.6.1.42). Genes: ilvE (BCF38_103423, A0A2Y9AK46)
  L-isoleucine + 2-oxoglutarate = (S)-3-methyl-2-oxopentanoate + L-glutamate [RHEA:24801]
  L-leucine + 2-oxoglutarate = 4-methyl-2-oxopentanoate + L-glutamate [RHEA:18321]
  L-valine + 2-oxoglutarate = 3-methyl-2-oxobutanoate + L-glutamate [RHEA:24813]

Pathway: L-valine biosynthesis (amino-acid biosynthesis) in Jannaschia seohaensis.
